Carbohydrate-active enzymes of one genome, by CAZy family (locus or protein name [GenBank protein]).
Glycoside Hydrolases (GH) in 36 proteins; GlycosylTransferases (GT) in 30 proteins; Polysaccharide Lyases (PL) in 12 proteins; Carbohydrate Esterases (CE) in 6 proteins; Carbohydrate-Binding Modules (CBM) in 10 proteins

GH1
  QNA12_02580 [WWO38937.1]
  QNA12_11925 (AscB) [WWO37283.1]
  QNA12_04320 (AscB) [WWO39240.1]
GH3
  QNA12_12140 (NagZ) [WWO37324.1]
  QNA12_13505 (BglX) [WWO37566.1]
GH5+CBM3
  QNA12_11640 [WWO40236.1]
GH12
  QNA12_13720 [WWO37606.1]
GH23
  QNA12_16490 (MltC) [WWO38090.1]
  QNA12_05985 [WWO39548.1]
  QNA12_07170 (MltF) [WWO39757.1]
  QNA12_04950 (SltY) [WWO39357.1]
GH23+CBM50+CBM50
  QNA12_06705 (MltD) [WWO39679.1]
GH28
  QNA12_15970 [WWO37997.1]
  QNA12_15550 [WWO37922.1]
  QNA12_14095 [WWO37673.1]
GH31
  QNA12_11675 [WWO37237.1]
GH32
  QNA12_17850 [WWO38326.1]
GH33
  QNA12_05595 [WWO39475.1]
GH42
  QNA12_14915 [WWO37818.1]
GH53
  QNA12_14910 [WWO37817.1]
GH53+CBM13
  QNA12_17205 [WWO38215.1]
GH65
  QNA12_04295 [WWO39236.1]
GH73
  QNA12_09380 (FlgJ) [WWO36813.1]
GH77
  QNA12_02815 (MalQ) [WWO38981.1]
GH102
  QNA12_16310 (MltA) [WWO38060.1]
GH103
  QNA12_16015 (MltB) [WWO38006.1]
GH105
  QNA12_06525 [WWO39649.1]
  QNA12_11565 [WWO37218.1]
GH186
  QNA12_12375 [WWO40240.1]
GHnc
  QNA12_14350 [WWO37717.1]
  QNA12_14430 [WWO40263.1]
  QNA12_17325 [WWO38236.1]
  QNA12_12255 (MltG) [WWO37347.1]
GT1
  QNA12_04425 [WWO39259.1]
GT2
  QNA12_12370 (MdoH) [WWO37370.1]
  QNA12_09495 [WWO36834.1]
  QNA12_13890 [WWO37635.1]
  QNA12_13880 [WWO37633.1]
  QNA12_01710 (PgaC) [WWO38774.1]
GT4
  QNA12_03015 [WWO39018.1]
  QNA12_03025 (WaaB) [WWO39020.1]
  QNA12_13870 [WWO37631.1]
GT5
  QNA12_02895 (GlgA) [WWO38995.1]
GT8
  QNA12_03030 [WWO39021.1]
GT9
  QNA12_03000 (RfaC) [WWO39015.1]
  QNA12_02995 (RfaF) [WWO39014.1]
  QNA12_03010 (RfaQ) [WWO39017.1]
GT19
  QNA12_16150 (LpxB) [WWO38029.1]
GT26
  QNA12_18400 (WecG) [WWO38418.1]
GT28
  QNA12_05360 (MurG) [WWO39432.1]
GT30
  QNA12_03045 (WaaA) [WWO39024.1]
GT35
  QNA12_02890 (GlgP) [WWO38994.1]
GT51
  QNA12_03340 (MrcA) [WWO39075.1]
  QNA12_00275 (MtgA) [WWO38522.1]
  QNA12_06850 (MrcB) [WWO39703.1]
GT52
  QNA12_07375 [WWO39792.1]
GT56
  QNA12_18410 [WWO38420.1]
GT73
  QNA12_03035 [WWO39022.1]
GT81
  QNA12_10890 [WWO40228.1]
GT119
  QNA12_05355 (FtsW) [WWO39431.1]
  QNA12_07635 (MrdB) [WWO39838.1]
GT120
  QNA12_18405 (WzyE) [WWO38419.1]
GT121
  QNA12_03005 [WWO39016.1]
PL1
  QNA12_03485 [WWO39101.1]
  QNA12_03480 [WWO39100.1]
PL2
  QNA12_10290 [WWO36981.1]
  QNA12_11150 [WWO37137.1]
PL3
  QNA12_15975 [WWO37998.1]
PL4
  QNA12_17595 [WWO38284.1]
PL9
  QNA12_12600 [WWO40241.1]
  QNA12_01865 [WWO38803.1]
PL11
  QNA12_05490 [WWO39456.1]
PL22
  QNA12_10160 [WWO36959.1]
PL26
  QNA12_02635 [WWO38947.1]
PL38
  QNA12_00270 [WWO38521.1]
CE4
  QNA12_04500 (PuuE) [WWO39273.1]
CE4+GH153
  QNA12_01715 (PgaB) [WWO38775.1]
CE8
  QNA12_07200 [WWO40184.1]
CE9
  QNA12_07770 (NagA) [WWO40196.1]
CE11
  QNA12_05390 (LpxC) [WWO40161.1]
CE12
  QNA12_07205 [WWO39762.1]
CBM32
  QNA12_16910 [WWO38161.1]
CBM48+GH13
  QNA12_02910 (GlgB) [WWO38998.1]
  QNA12_02905 (GlgX) [WWO38997.1]
CBM50
  QNA12_09955 (MepM) [WWO36921.1]
  QNA12_06625 (NlpD) [WWO39668.1]
CBM50+CBM50
  QNA12_04770 (AmiB) [WWO39324.1]
CBM63
  QNA12_10950 [WWO37102.1]

The entry described above is Pectobacterium cacticida DPMP6.